Pathway: Spliceosome - Salvelinus fontinalis (brook trout)
KEGG pathway sfon03040
Organism: Salvelinus fontinalis (brook trout) (Eukaryotes > Animals > Fishes > other Teleostei)
Derived from the reference map by orthology, which does not show that the pathway is active here.
Class: Genetic Information Processing > Transcription

After transcription, eukaryotic mRNA precursors contain protein-coding exons and noncoding introns. In the following splicing, introns are excised and exons are joined by a macromolecular complex, the spliceosome. The standard spliceosome is made up of five small nuclear ribonucleoproteins (snRNPs), U1, U2, U4, U5, and U6 snRNPs, and several spliceosome-associated proteins (SAPs). Spliceosomes are not a simple stable complex, but a dynamic family of particles that assemble on the mRNA precursor and help fold it into a conformation that allows transesterification to proceed. Various spliceosome forms (e.g. A-, B- and C-complexes) have been identified.

Genes:
129810723: pre-mRNA-splicing factor 38A [K12849]
129810791: protein mago nashi [K12877]
129810812: calcium homeostasis endoplasmic reticulum protein [K12841]
129810847: heterogeneous nuclear ribonucleoprotein M [K12887]
lsm4 (129810950): U6 snRNA-associated Sm-like protein LSm4 [K12623]
129811182: U5 spliceosomal RNA [K14279]
129811275: RNA-binding protein 25 [K12822]
129811298: serine/arginine-rich splicing factor 4/5/6 [K12893]
hnrnpua (129811507): heterogeneous nuclear ribonucleoprotein U isoform X1 [K12888]
129811567: pre-mRNA-splicing factor SYF2 [K12868]
129811609: heterogeneous nuclear ribonucleoprotein K [K12886]
129811786: pre-mRNA-splicing factor CDC5/CEF1 [K12860]
aqr (129811838): RNA helicase aquarius [K12874]
129812763: pre-mRNA-splicing factor SYF2 [K12868]
129812772: peptidyl-prolyl cis-trans isomerase E [K09564; EC 5.2.1.8]
129813000: pre-mRNA-splicing factor CDC5/CEF1 [K12860]
129813259: serine/arginine-rich splicing factor 4/5/6 [K12893]
129813280: RNA-binding protein 25 [K12822]
129813583: U6 snRNA-associated Sm-like protein LSm7 [K12626]
129813688: pre-mRNA-splicing factor 38B [K12850]
129813755: THO complex subunit 1 [K12878]
129813849: heterogeneous nuclear ribonucleoprotein C1/C2 [K12884]
129813864: apoptotic chromatin condensation inducer in the nucleus [K12875]
sf3a2 (129813956): splicing factor 3A subunit 2 [K12826]
129814338: serine/arginine-rich splicing factor 9 [K21123]
puf60a (129814444): poly(U)-binding-splicing factor PUF60a [K12838]
129814636: U6 spliceosomal RNA [K14280]
129814879: U1 small nuclear ribonucleoprotein C [K11095]
thoc7 (129815120): THO complex subunit 7 homolog [K13176]
129815292: serine/arginine-rich splicing factor 3 [K12892]
129815557: serine/arginine-rich splicing factor 3 [K12892]
snrpe (129815597): small nuclear ribonucleoprotein E [K11097]
snrpb (129815705): small nuclear ribonucleoprotein-associated proteins B and B' [K11086]
lsm3 (129815753): snRNA-associated Sm-like protein LSm3 [K12622]
129816349: pre-mRNA-processing factor 40 [K12821]
cwc15 (129816444): protein CWC15 homolog [K12863]
129816544: THO complex subunit 2 [K12879]
129816619: splicing factor 3B subunit 1 [K12828]
129816715: heterogeneous nuclear ribonucleoprotein A1/A3 [K12741]
129816790: splicing factor U2AF 35 kDa subunit [K12836]
129817042: RNA-binding motif protein, X-linked 2 [K13107]
129817063: U1 spliceosomal RNA [K14276]
129817148: pre-mRNA-processing factor 17 [K12816]
129817243: heterogeneous nuclear ribonucleoprotein U [K12888]
sf3b6 (129817250): splicing factor 3B subunit 6 [K12833]
129817607: crooked neck [K12869]
129817775: serine/arginine-rich splicing factor 4/5/6 [K12893]
129817791: RNA-binding protein 25 [K12822]
snrpd3l (129818363): small nuclear ribonucleoprotein D3 polypeptide, like [K11088]
129818637: serine/arginine-rich splicing factor 9 [K21123]
129818771: heterogeneous nuclear ribonucleoprotein K [K12886]
129819206: U2 spliceosomal RNA [K14277]
129819208: U2 spliceosomal RNA [K14277]
129819212: U2 spliceosomal RNA [K14277]
129819217: U2 spliceosomal RNA [K14277]
129819221: U2 spliceosomal RNA [K14277]
129819230: U5 spliceosomal RNA [K14279]
129819234: U5 spliceosomal RNA [K14279]
129819235: U5 spliceosomal RNA [K14279]
129819236: U5 spliceosomal RNA [K14279]
129819688: splicing factor U2AF 65 kDa subunit [K12837]
srsf7a (129819710): serine and arginine rich splicing factor 7a [K12896]
snrnp40 (129819880): U5 small nuclear ribonucleoprotein 40 kDa protein [K12857]
129819906: small nuclear ribonucleoprotein D1 [K11087]
129819988: splicing factor 3B subunit 4 [K12831]
129819997: U5 snRNP protein, DIM1 family [K12859]
129820051: splicing factor 3A subunit 3 [K12827]
129820132: transformer-2 protein [K12897]
129820241: serine/arginine-rich splicing factor 10 [K12900]
129820266: serine/arginine-rich splicing factor 4/5/6 [K12893]
ddx39b (129820276): DEAD (Asp-Glu-Ala-Asp) box polypeptide 39B [K12812; EC 5.6.2.7]
129821129: splicing factor 3B subunit 1 [K12828]
129821247: heterogeneous nuclear ribonucleoprotein A1/A3 [K12741]
129821340: pre-mRNA-processing factor 40 [K12821]
129821409: transcription elongation regulator 1 [K12824]
129821604: U1 spliceosomal RNA [K14276]
129821605: U1 spliceosomal RNA [K14276]
129821607: U1 spliceosomal RNA [K14276]
129821608: U1 spliceosomal RNA [K14276]
129821609: U1 spliceosomal RNA [K14276]
129821610: U1 spliceosomal RNA [K14276]
129821611: U1 spliceosomal RNA [K14276]
129821612: U1 spliceosomal RNA [K14276]
129821613: U1 spliceosomal RNA [K14276]
129821614: U1 spliceosomal RNA [K14276]
129821615: U1 spliceosomal RNA [K14276]
129821616: U1 spliceosomal RNA [K14276]
129821618: U1 spliceosomal RNA [K14276]
129821619: U1 spliceosomal RNA [K14276]
129821621: U2 spliceosomal RNA [K14277]
129821772: RNA-binding protein FUS [K13098]
129821817: U1 small nuclear ribonucleoprotein A [K11091]
129822036: serine/arginine-rich splicing factor 7 [K12896]
129822126: small nuclear ribonucleoprotein D2 [K11096]
129822160: heat shock 70kDa protein 1/6/8 [K03283]
129822204: serine/arginine-rich splicing factor 1 [K12890]
129822554: pre-mRNA-processing factor 8 [K12856]
129822732: poly(U)-binding-splicing factor PUF60 [K12838]
129822924: U2-associated protein SR140 [K12842]
129823206: U1 small nuclear ribonucleoprotein 70kDa [K11093]
129823238: U6 snRNA-associated Sm-like protein LSm5 [K12624]
129823387: U1 spliceosomal RNA [K14276]
129823388: U1 spliceosomal RNA [K14276]
129823389: U1 spliceosomal RNA [K14276]
129823390: U1 spliceosomal RNA [K14276]
129823391: U1 spliceosomal RNA [K14276]
129823896: pre-mRNA-splicing factor SYF1 [K12867]
thoc1 (129824179): THO complex subunit 1 [K12878]
129824245: heterogeneous nuclear ribonucleoprotein C1/C2 [K12884]
129824258: apoptotic chromatin condensation inducer in the nucleus [K12875]
129824347: splicing factor 3A subunit 2 [K12826]
129824412: pre-mRNA-splicing factor 38B [K12850]
129824477: U6 snRNA-associated Sm-like protein LSm7 [K12626]
129824864: SNW domain-containing protein 1 [K06063]
129824944: crooked neck [K12869]
129825095: splicing factor U2AF 65 kDa subunit [K12837]
129825304: pre-mRNA-processing factor 17 [K12816]
129825390: heterogeneous nuclear ribonucleoprotein U [K12888]
129825396: pre-mRNA branch site protein p14 [K12833]
129825438: serine/arginine-rich splicing factor 2/8 [K12891]
129825466: RNA-binding protein 25 [K12822]
srsf5b (129825517): serine and arginine rich splicing factor 5b isoform X1 [K12893]
129825641: THO complex subunit 4 [K12881]
129825725: U1 spliceosomal RNA [K14276]
129825726: U1 spliceosomal RNA [K14276]
129825740: U1 spliceosomal RNA [K14276]
129825842: probable ATP-dependent RNA helicase DDX5 isoform X1 [K12823; EC 5.6.2.7]
129826024: heterogeneous nuclear ribonucleoprotein K [K12886]
129826164: small nuclear ribonucleoprotein D3 [K11088]
129826208: splicing factor 3A subunit 1 [K12825]
129826251: U5 small nuclear ribonucleoprotein 200 kDa helicase-like [K12854; EC 5.6.2.6]
129826367: U4/U6.U5 tri-snRNP-associated protein 2 [K12847]
129826435: THO complex subunit 5 [K13174]
snrnp27 (129826545): U4/U6.U5 small nuclear ribonucleoprotein 27 kDa protein [K12846]
129826669: WW domain-binding protein 11 [K12866]
thoc3 (129827441): THO complex subunit 3 [K12880]
129827659: pre-mRNA-processing factor 19-like [K10599; EC 2.3.2.27]
129827682: heterogeneous nuclear ribonucleoprotein G [K12885]
129827912: nuclear cap-binding protein subunit 1 [K12882]
129828655: serine/arginine-rich splicing factor 2/8 [K12891]
129828769: U4/U6 small nuclear ribonucleoprotein SNU13 [K12845]
129828786: protein CASC3 [K14323]
sf3b5 (129828830): splicing factor 3B subunit 5 [K12832]
129828980: PHD finger-like domain-containing protein 5A [K12834]
129829220: ATP-dependent RNA helicase DHX8-like isoform X1 [K12818; EC 5.6.2.6]
129829221: ATP-dependent RNA helicase DHX8 [K12818; EC 5.6.2.6]
129829246: 116 kDa U5 small nuclear ribonucleoprotein component [K12852]
129829266: U5 spliceosomal RNA [K14279]
129829277: U5 spliceosomal RNA [K14279]
129829281: U5 spliceosomal RNA [K14279]
129829282: U5 spliceosomal RNA [K14279]
129829283: U5 spliceosomal RNA [K14279]
129829489: small nuclear ribonucleoprotein G [K11099]
129829570: heat shock 70kDa protein 1/6/8 [K03283]
129829713: heterogeneous nuclear ribonucleoprotein A1/A3 [K12741]
129829853: G patch domain and KOW motifs-containing protein [K13101]
129829974: beta-catenin-like protein 1 [K12864]
129829994: U1 small nuclear ribonucleoprotein C [K11095]
129830149: pre-mRNA-splicing factor SPF27 [K12861]
ppih (129830247): peptidyl-prolyl cis-trans isomerase H isoform X1 [K09567; EC 5.2.1.8]
129830331: serine/arginine-rich splicing factor 4/5/6 [K12893]
129830348: U4/U6 small nuclear ribonucleoprotein SNU13 [K12845]
ddx23 (129830364): probable ATP-dependent RNA helicase DDX23 [K12858; EC 5.6.2.7]
129830468: U5 spliceosomal RNA [K14279]
129830469: U5 spliceosomal RNA [K14279]
129830470: U5 spliceosomal RNA [K14279]
129830471: U5 spliceosomal RNA [K14279]
129830478: U5 spliceosomal RNA [K14279]
129830486: U5 spliceosomal RNA [K14279]
129830487: U5 spliceosomal RNA [K14279]
129830488: U5 spliceosomal RNA [K14279]
129830712: serine/arginine-rich splicing factor 4/5/6 [K12893]
129830725: Prp8 binding protein [K12857]
rp9 (129830821): retinitis pigmentosa 9 protein [K19604]
129830883: transformer-2 protein [K12897]
129830960: serine/arginine-rich splicing factor 10 [K12900]
129831031: splicing factor 3A subunit 3 [K12827]
129831092: U5 snRNP protein, DIM1 family [K12859]
129831100: splicing factor 3B subunit 4 [K12831]
129831293: splicing factor U2AF 65 kDa subunit [K12837]
snrpd2 (129831901): small nuclear ribonucleoprotein Sm D2 [K11096]
129831945: heat shock 70kDa protein 1/6/8 [K03283]
129831999: serine/arginine-rich splicing factor 1 [K12890]
129832079: pre-mRNA-processing factor 8 [K12856]
129832253: serine/arginine-rich splicing factor 7 [K12896]
129832422: U1 small nuclear ribonucleoprotein A [K11091]
taf15 (129832461): TATA-binding protein-associated factor 2N isoform X1 [K13098]
129832574: U1 spliceosomal RNA [K14276]
129832832: pre-mRNA-splicing factor SYF1 [K12867]
129832922: protein CASC3 [K14323]
129832946: heat shock 70kDa protein 1/6/8 [K03283]
129832947: heat shock 70kDa protein 1/6/8 [K03283]
129832948: heat shock 70kDa protein 1/6/8 [K03283]
129832978: heat shock 70kDa protein 1/6/8 [K03283]
129833005: 116 kDa U5 small nuclear ribonucleoprotein component [K12852]
129833242: WW domain-binding protein 11 [K12866]
129833261: serine/arginine-rich splicing factor 2/8 [K12891]
129833272: THO complex subunit 4 [K12881]
129833295: probable ATP-dependent RNA helicase DDX5 isoform X1 [K12823; EC 5.6.2.7]
129833407: ATP-dependent RNA helicase DDX42-like isoform X1 [K12835; EC 5.6.2.7]
129833480: splicing factor U2AF 65 kDa subunit [K12837]
129833556: ATP-dependent RNA helicase DDX42-like isoform X1 [K12835; EC 5.6.2.7]
129833973: U1 spliceosomal RNA [K14276]
129833979: U1 spliceosomal RNA [K14276]
129834440: pre-mRNA-splicing factor ATP-dependent RNA helicase PRP16-like isoform X1 [K12815; EC 5.6.2.6]
snrpa1 (129834914): U2 small nuclear ribonucleoprotein A' [K11092]
129835097: splicing factor 1 [K13095]
129835105: ATP-dependent RNA helicase DHX15-like isoform X1 [K12820; EC 5.6.2.6]
acin1b (129835223): apoptotic chromatin condensation inducer 1b isoform X1 [K12875]
129835389: splicing factor 3B subunit 2 [K12829]
129835708: heterogeneous nuclear ribonucleoprotein C1/C2 [K12884]
smndc1 (129836370): survival of motor neuron-related-splicing factor 30 [K12839]
129837251: pre-mRNA-splicing factor ATP-dependent RNA helicase DHX16-like isoform X1 [K12813; EC 5.6.2.6]
129837634: pre-mRNA-splicing factor CWC25 [K28450]
129837693: U4/U6 small nuclear ribonucleoprotein PRP3 [K12843]
129837782: THO complex subunit 4 [K12881]
129837823: splicing factor U2AF 65 kDa subunit [K12837]
129837832: RNA-binding protein 8A [K12876]
ccdc12 (129837849): coiled-coil domain-containing protein 12 [K12871]
129837896: smad nuclear-interacting protein 1 [K13108]
129837963: U4/U6 small nuclear ribonucleoprotein PRP31 [K12844]
129838027: probable ATP-dependent RNA helicase DDX5 [K12823; EC 5.6.2.7]
129838140: serine/arginine-rich splicing factor 10 [K12900]
129838444: splicing factor 45 [K12840]
129838631: small nuclear ribonucleoprotein F [K11098]
129838747: U2 small nuclear ribonucleoprotein B'' [K11094]
129838956: U4 spliceosomal RNA [K14278]
129838957: U4 spliceosomal RNA [K14278]
129839123: serine/arginine-rich splicing factor 7 [K12896]
129839309: eukaryotic initiation factor 4A-III isoform X1 [K13025; EC 5.6.2.7]
129839477: serine/arginine-rich splicing factor 7 [K12896]
129839540: eukaryotic initiation factor 4A-III [K13025; EC 5.6.2.7]
129839798: THO complex subunit 4 [K12881]
129839808: pre-mRNA-splicing factor CWC25 [K28450]
129839849: U2 small nuclear ribonucleoprotein B'' [K11094]
129839989: probable ATP-dependent RNA helicase DDX5 isoform X1 [K12823; EC 5.6.2.7]
129840044: U6 spliceosomal RNA [K14280]
129840053: U6 spliceosomal RNA [K14280]
129840054: U6 spliceosomal RNA [K14280]
129840214: splicing factor U2AF 35 kDa subunit [K12836]
129840254: transformer-2 protein [K12897]
129840491: splicing factor YJU2 [K28527]
129840921: ATP-dependent RNA helicase DHX15 isoform X1 [K12820; EC 5.6.2.6]
129840970: pleiotropic regulator 1 [K12862]
129841119: pre-mRNA-processing factor 19-like [K10599; EC 2.3.2.27]
129841343: pre-mRNA-processing factor 19 [K10599; EC 2.3.2.27]
129841535: pleiotropic regulator 1 [K12862]
129841861: U4/U6 small nuclear ribonucleoprotein PRP3 [K12843]
129841905: U4/U6 small nuclear ribonucleoprotein PRP31 [K12844]
129842238: ATP-dependent RNA helicase DHX8 [K12818; EC 5.6.2.6]
129842468: U1 spliceosomal RNA [K14276]
129842469: U1 spliceosomal RNA [K14276]
129842470: U1 spliceosomal RNA [K14276]
129842471: U1 spliceosomal RNA [K14276]
129842614: U1 spliceosomal RNA [K14276]
129842616: U1 spliceosomal RNA [K14276]
129842617: U1 spliceosomal RNA [K14276]
129842618: U1 spliceosomal RNA [K14276]
129842619: U1 spliceosomal RNA [K14276]
129842620: U1 spliceosomal RNA [K14276]
129842621: U1 spliceosomal RNA [K14276]
129842622: U1 spliceosomal RNA [K14276]
129842623: U1 spliceosomal RNA [K14276]
129842624: U1 spliceosomal RNA [K14276]
129842975: U6 spliceosomal RNA [K14280]
129844049: U1 spliceosomal RNA [K14276]
129844050: U1 spliceosomal RNA [K14276]
129844051: U1 spliceosomal RNA [K14276]
129844052: U1 spliceosomal RNA [K14276]
129844053: U1 spliceosomal RNA [K14276]
129844054: U1 spliceosomal RNA [K14276]
129844055: U1 spliceosomal RNA [K14276]
129844056: U1 spliceosomal RNA [K14276]
129844057: U1 spliceosomal RNA [K14276]
129844058: U1 spliceosomal RNA [K14276]
129844059: U1 spliceosomal RNA [K14276]
129844061: U1 spliceosomal RNA [K14276]
129844062: U1 spliceosomal RNA [K14276]
129844063: U1 spliceosomal RNA [K14276]
129844064: U1 spliceosomal RNA [K14276]
129844065: U1 spliceosomal RNA [K14276]
129844066: U1 spliceosomal RNA [K14276]
129844067: U1 spliceosomal RNA [K14276]
129844277: serine/arginine-rich splicing factor 3 [K12892]
ppil1 (129844293): peptidyl-prolyl cis-trans isomerase-like 1 [K12733; EC 5.2.1.8]
129844367: U2 spliceosomal RNA [K14277]
129844368: U2 spliceosomal RNA [K14277]
129844780: bud site selection protein 31 [K12873]
129844838: bud site selection protein 31 [K12873]
129845726: U1 spliceosomal RNA [K14276]
129845727: U1 spliceosomal RNA [K14276]
129845729: U1 spliceosomal RNA [K14276]
129846033: U1 spliceosomal RNA [K14276]
129846034: U1 spliceosomal RNA [K14276]
129846035: U1 spliceosomal RNA [K14276]
129846036: U1 spliceosomal RNA [K14276]
129846037: U1 spliceosomal RNA [K14276]
129846039: U1 spliceosomal RNA [K14276]
129846040: U1 spliceosomal RNA [K14276]
129846041: U1 spliceosomal RNA [K14276]
129846043: U1 spliceosomal RNA [K14276]
129846044: U1 spliceosomal RNA [K14276]
129846045: U1 spliceosomal RNA [K14276]
129846046: U1 spliceosomal RNA [K14276]
129846047: U1 spliceosomal RNA [K14276]
129846373: U1 spliceosomal RNA [K14276]
129846481: U2 spliceosomal RNA [K14277]
129846492: heterogeneous nuclear ribonucleoprotein A1/A3 [K12741]
129846949: U6 snRNA-associated Sm-like protein LSm6 [K12625]
129846979: U2 spliceosomal RNA [K14277]
129846991: U2 spliceosomal RNA [K14277]
129846994: U2 spliceosomal RNA [K14277]
129846997: U2 spliceosomal RNA [K14277]
129846999: U2 spliceosomal RNA [K14277]
129847000: U2 spliceosomal RNA [K14277]
129847002: U2 spliceosomal RNA [K14277]
129847349: U2 spliceosomal RNA [K14277]
129847350: U2 spliceosomal RNA [K14277]
129847473: U2 spliceosomal RNA [K14277]
129847474: U2 spliceosomal RNA [K14277]
129847640: U6 spliceosomal RNA [K14280]
129847641: U6 spliceosomal RNA [K14280]
129847642: U6 spliceosomal RNA [K14280]
129847643: U6 spliceosomal RNA [K14280]
129847644: U6 spliceosomal RNA [K14280]
129847645: U6 spliceosomal RNA [K14280]
129847651: U5 spliceosomal RNA [K14279]
129847802: U6 snRNA-associated Sm-like protein LSm6 [K12625]
129847941: U2 spliceosomal RNA [K14277]
129848576: U2 spliceosomal RNA [K14277]
129848577: U2 spliceosomal RNA [K14277]
129848770: U1 spliceosomal RNA [K14276]
129848771: U1 spliceosomal RNA [K14276]
129848772: U1 spliceosomal RNA [K14276]
129848773: U1 spliceosomal RNA [K14276]
129848774: U1 spliceosomal RNA [K14276]
129848775: U1 spliceosomal RNA [K14276]
129848776: U1 spliceosomal RNA [K14276]
129848778: U1 spliceosomal RNA [K14276]
129848779: U1 spliceosomal RNA [K14276]
129848780: U1 spliceosomal RNA [K14276]
129848781: U1 spliceosomal RNA [K14276]
129848782: U1 spliceosomal RNA [K14276]
129848830: serine/arginine-rich splicing factor 3 [K12892]
129848938: U1 spliceosomal RNA [K14276]
129848939: U1 spliceosomal RNA [K14276]
129848940: U1 spliceosomal RNA [K14276]
129848941: U1 spliceosomal RNA [K14276]
129848942: U1 spliceosomal RNA [K14276]
129848944: U1 spliceosomal RNA [K14276]
129848945: U1 spliceosomal RNA [K14276]
129848946: U1 spliceosomal RNA [K14276]
129848947: U1 spliceosomal RNA [K14276]
129848948: U1 spliceosomal RNA [K14276]
129848952: U6 spliceosomal RNA [K14280]
129848981: U2 spliceosomal RNA [K14277]
129849298: U1 spliceosomal RNA [K14276]
129849299: U1 spliceosomal RNA [K14276]
129849300: U1 spliceosomal RNA [K14276]
129849301: U1 spliceosomal RNA [K14276]
129849302: U1 spliceosomal RNA [K14276]
129849303: U1 spliceosomal RNA [K14276]
129849304: U1 spliceosomal RNA [K14276]
129849305: U1 spliceosomal RNA [K14276]
129849306: U1 spliceosomal RNA [K14276]
129849426: small nuclear ribonucleoprotein E [K11097]
129849464: U5 spliceosomal RNA [K14279]
129849470: U2 spliceosomal RNA [K14277]
129849474: U1 spliceosomal RNA [K14276]
129849475: U1 spliceosomal RNA [K14276]
129849476: U1 spliceosomal RNA [K14276]
129849477: U1 spliceosomal RNA [K14276]
129849478: U1 spliceosomal RNA [K14276]
129849497: U2 spliceosomal RNA [K14277]
129850179: U1 spliceosomal RNA [K14276]
129850180: U1 spliceosomal RNA [K14276]
129850181: U1 spliceosomal RNA [K14276]
129850182: U1 spliceosomal RNA [K14276]
129850332: U1 spliceosomal RNA [K14276]
129850384: U1 spliceosomal RNA [K14276]
129850385: U1 spliceosomal RNA [K14276]
129850481: U6 spliceosomal RNA [K14280]
129850482: U6 spliceosomal RNA [K14280]
129850483: U6 spliceosomal RNA [K14280]
129850604: U1 spliceosomal RNA [K14276]
129850605: U1 spliceosomal RNA [K14276]
129850616: U2 spliceosomal RNA [K14277]
129850617: U2 spliceosomal RNA [K14277]
129850628: U2 spliceosomal RNA [K14277]
129850635: U2 spliceosomal RNA [K14277]
129850636: U2 spliceosomal RNA [K14277]
129850637: U2 spliceosomal RNA [K14277]
129850686: U1 spliceosomal RNA [K14276]
129850712: U4/U6 small nuclear ribonucleoprotein SNU13 [K12845]
129850746: U1 spliceosomal RNA [K14276]
129850747: U1 spliceosomal RNA [K14276]
129850748: U1 spliceosomal RNA [K14276]
129850832: U2 spliceosomal RNA [K14277]
129850844: U2 spliceosomal RNA [K14277]
129850855: U2 spliceosomal RNA [K14277]
129850856: U2 spliceosomal RNA [K14277]
129850857: U2 spliceosomal RNA [K14277]
129850909: U2 spliceosomal RNA [K14277]
129850910: U2 spliceosomal RNA [K14277]
129850916: U2 spliceosomal RNA [K14277]
129850917: U2 spliceosomal RNA [K14277]
129850918: U2 spliceosomal RNA [K14277]
129850930: U2 spliceosomal RNA [K14277]
129850941: U2 spliceosomal RNA [K14277]
129850945: U2 spliceosomal RNA [K14277]
129850946: U2 spliceosomal RNA [K14277]
129850947: U2 spliceosomal RNA [K14277]
129850973: U2 spliceosomal RNA [K14277]
129850976: U5 spliceosomal RNA [K14279]
isy1 (129851357): pre-mRNA-splicing factor ISY1 homolog [K12870]
129851621: U1 spliceosomal RNA [K14276]
129851624: U4 spliceosomal RNA [K14278]
129851625: U4 spliceosomal RNA [K14278]
129851627: U4 spliceosomal RNA [K14278]
129851628: U4 spliceosomal RNA [K14278]
129851629: U4 spliceosomal RNA [K14278]
129851630: U4 spliceosomal RNA [K14278]
129851631: U4 spliceosomal RNA [K14278]
129851632: U4 spliceosomal RNA [K14278]
129851633: U4 spliceosomal RNA [K14278]
129851634: U4 spliceosomal RNA [K14278]
129851635: U4 spliceosomal RNA [K14278]
129851636: U4 spliceosomal RNA [K14278]
129851637: U4 spliceosomal RNA [K14278]
129851639: U4 spliceosomal RNA [K14278]
129851640: U4 spliceosomal RNA [K14278]
129851641: U4 spliceosomal RNA [K14278]
129851642: U4 spliceosomal RNA [K14278]
129851643: U4 spliceosomal RNA [K14278]
129851645: U4 spliceosomal RNA [K14278]
129851646: U4 spliceosomal RNA [K14278]
129851647: U4 spliceosomal RNA [K14278]
129851648: U4 spliceosomal RNA [K14278]
129851649: U4 spliceosomal RNA [K14278]
129851650: U4 spliceosomal RNA [K14278]
129851651: U4 spliceosomal RNA [K14278]
129851652: U4 spliceosomal RNA [K14278]
129853202: heterogeneous nuclear ribonucleoprotein K [K12886]
129853345: splicing factor 3A subunit 1 [K12825]
129853402: small nuclear ribonucleoprotein D3 [K11088]
129853511: U5 small nuclear ribonucleoprotein 200 kDa helicase [K12854; EC 5.6.2.6]
129853620: U4/U6.U5 tri-snRNP-associated protein 2 [K12847]
129853654: serine/arginine-rich splicing factor 9 [K21123]
129853670: THO complex subunit 5 [K13174]
129854274: pre-mRNA-splicing factor ATP-dependent RNA helicase PRP16-like isoform X1 [K12815; EC 5.6.2.6]
129855497: protein mago nashi [K12877]
129855543: pre-mRNA-splicing factor 38A [K12849]
129855715: U1 small nuclear ribonucleoprotein 70kDa [K11093]
129855751: ATP-dependent RNA helicase DHX15-like [K12820; EC 5.6.2.6]
129856214: U1 spliceosomal RNA [K14276]
129856225: U1 spliceosomal RNA [K14276]
129856236: U1 spliceosomal RNA [K14276]
129856248: U1 spliceosomal RNA [K14276]
129856259: U1 spliceosomal RNA [K14276]
129856313: U4 spliceosomal RNA [K14278]
129856354: U1 spliceosomal RNA [K14276]
129856368: U1 spliceosomal RNA [K14276]
129856380: U1 spliceosomal RNA [K14276]
129857170: splicing factor U2AF 65 kDa subunit [K12837]
129857439: pre-mRNA-splicing factor ATP-dependent RNA helicase DHX16-like isoform X1 [K12813; EC 5.6.2.6]
129857494: survival of motor neuron-related-splicing factor 30 [K12839]
129857496: RNA-binding protein 8A [K12876]
129857697: serine/arginine-rich splicing factor 10 [K12900]
129857710: smad nuclear-interacting protein 1 [K13108]
129857915: pre-mRNA-splicing factor RBM22/SLT11 [K12872]
129857993: pre-mRNA-processing factor 19-like isoform X1 [K10599; EC 2.3.2.27]
129858025: heterogeneous nuclear ribonucleoprotein G [K12885]
129858144: nuclear cap-binding protein subunit 1 [K12882]
slu7 (129858470): pre-mRNA-splicing factor SLU7 [K12819]
129858743: U6 spliceosomal RNA [K14280]
129858745: U6 spliceosomal RNA [K14280]
129858964: U2-associated protein SR140 [K12842]
129859290: U6 snRNA-associated Sm-like protein LSm5 [K12624]
129859354: poly(U)-binding-splicing factor PUF60 [K12838]
129859710: transformer-2 protein [K12897]
129860228: U1 spliceosomal RNA [K14276]
129860229: U2 spliceosomal RNA [K14277]
129860232: U2 spliceosomal RNA [K14277]
129860233: U2 spliceosomal RNA [K14277]
129860533: serine/arginine-rich splicing factor 2/8 [K12891]
129860581: heterogeneous nuclear ribonucleoprotein A1/A3 [K12741]
129860770: G patch domain and KOW motifs-containing protein [K13101]
pqbp1 (129860771): polyglutamine-binding protein 1 [K12865]
129860838: U1 small nuclear ribonucleoprotein C [K11095]
129860848: beta-catenin-like protein 1 [K12864]
129860909: pre-mRNA-splicing factor SPF27 [K12861]
129861138: serine/arginine-rich splicing factor 4/5/6 [K12893]
snrpg (129861293): small nuclear ribonucleoprotein G [K11099]
129861314: heat shock 70kDa protein 1/6/8 [K03283]
prpf6 (129861466): pre-mRNA-processing factor 6 [K12855]
129861517: U1 spliceosomal RNA [K14276]
129861518: U1 spliceosomal RNA [K14276]
129861520: U1 spliceosomal RNA [K14276]
129861521: U1 spliceosomal RNA [K14276]
129861522: U1 spliceosomal RNA [K14276]
129861524: U1 spliceosomal RNA [K14276]
129861525: U1 spliceosomal RNA [K14276]
129861526: U1 spliceosomal RNA [K14276]
129861527: U1 spliceosomal RNA [K14276]
129861528: U1 spliceosomal RNA [K14276]
129861529: U1 spliceosomal RNA [K14276]
129861530: U1 spliceosomal RNA [K14276]
129861531: U1 spliceosomal RNA [K14276]
129861532: U1 spliceosomal RNA [K14276]
129861533: U1 spliceosomal RNA [K14276]
129861535: PHD finger-like domain-containing protein 5A [K12834]
129861536: U1 spliceosomal RNA [K14276]
129861537: U1 spliceosomal RNA [K14276]
129861538: U1 spliceosomal RNA [K14276]
129861539: U1 spliceosomal RNA [K14276]
129861545: U5 spliceosomal RNA [K14279]
129861548: U5 spliceosomal RNA [K14279]
129861549: U5 spliceosomal RNA [K14279]
129861584: U1 spliceosomal RNA [K14276]
129861585: U1 spliceosomal RNA [K14276]
129861586: U1 spliceosomal RNA [K14276]
129861587: U1 spliceosomal RNA [K14276]
129861589: U1 spliceosomal RNA [K14276]
129861591: U1 spliceosomal RNA [K14276]
129861592: U1 spliceosomal RNA [K14276]
129861593: U1 spliceosomal RNA [K14276]
129861594: U1 spliceosomal RNA [K14276]
129861595: U1 spliceosomal RNA [K14276]
129861997: small nuclear ribonucleoprotein F [K11098]
prpf18 (129862233): pre-mRNA-splicing factor 18 isoform X1 [K12817]
sf3b3 (129862538): splicing factor 3B subunit 3 [K12830]
129862969: U2 spliceosomal RNA [K14277]
129862974: U2 spliceosomal RNA [K14277]
129862982: U4 spliceosomal RNA [K14278]
129862986: U2 spliceosomal RNA [K14277]
129862997: U2 spliceosomal RNA [K14277]
129863009: U2 spliceosomal RNA [K14277]
129863021: U2 spliceosomal RNA [K14277]
129863025: U5 spliceosomal RNA [K14279]
129863026: U5 spliceosomal RNA [K14279]
129863027: U5 spliceosomal RNA [K14279]
129863028: U5 spliceosomal RNA [K14279]
129863033: U2 spliceosomal RNA [K14277]
129863045: U2 spliceosomal RNA [K14277]
129863055: U2 spliceosomal RNA [K14277]
129863056: U2 spliceosomal RNA [K14277]
129863057: U2 spliceosomal RNA [K14277]
129863058: U2 spliceosomal RNA [K14277]
129863059: U2 spliceosomal RNA [K14277]
129863061: U2 spliceosomal RNA [K14277]
129863062: U2 spliceosomal RNA [K14277]
129863064: U2 spliceosomal RNA [K14277]
129863070: U2 spliceosomal RNA [K14277]
129863072: U2 spliceosomal RNA [K14277]
129863080: U2 spliceosomal RNA [K14277]
129863083: U2 spliceosomal RNA [K14277]
129863085: U2 spliceosomal RNA [K14277]
129863088: U2 spliceosomal RNA [K14277]
129863089: U2 spliceosomal RNA [K14277]
129863093: U2 spliceosomal RNA [K14277]
129863094: U2 spliceosomal RNA [K14277]
129863342: U2-associated protein SR140 [K12842]
129863524: pre-mRNA-splicing factor RBM22/SLT11 [K12872]
prpf4 (129863824): U4/U6 small nuclear ribonucleoprotein Prp4 [K12662]
129863868: small nuclear ribonucleoprotein D3 [K11088]
129863958: U4/U6.U5 tri-snRNP-associated protein 1 [K11984]
129864201: serine/arginine-rich splicing factor 1 [K12890]
bud13 (129864236): BUD13 homolog [K13106]
129864785: small nuclear ribonucleoprotein F [K11098]
lsm8 (129864927): LSM8 homolog, U6 small nuclear RNA associated [K12627]
129865197: splicing factor 45 [K12840]
129865486: apoptotic chromatin condensation inducer in the nucleus [K12875]
129865519: splicing factor 3B subunit 2 [K12829]
129865591: U5 spliceosomal RNA [K14279]
129865595: U5 spliceosomal RNA [K14279]
129865848: splicing factor 1 [K13095]
129866642: small nuclear ribonucleoprotein F [K11098]
129867257: heterogeneous nuclear ribonucleoprotein M [K12887]
snu13a (129867294): SNU13 homolog, small nuclear ribonucleoprotein a (U4/U6.U5) [K12845]
129867295: calcium homeostasis endoplasmic reticulum protein [K12841]
129867378: U6 snRNA-associated Sm-like protein LSm4 [K12623]
lsm2 (129867623): smx5 isoform X1 [K12621]
129867913: serine/arginine-rich splicing factor 1 [K12890]
zmat2 (129867953): zinc finger matrin-type protein 2 [K12848]
ddx46 (129868014): probable ATP-dependent RNA helicase DDX46 [K12811; EC 5.6.2.7]
129868058: heat shock 70kDa protein 1/6/8 [K03283]
129868072: serine/arginine-rich splicing factor 7 [K12896]
fus (129868073): RNA-binding protein FUS isoform X1 [K13098]
129868170: small nuclear ribonucleoprotein D2 [K11096]
thoc6 (129868231): THO complex subunit 6 homolog [K13175]
129868252: transcription elongation regulator 1 [K12824]
129868473: RNA-binding motif protein, X-linked 2 [K13107]
129868522: THO complex subunit 2 [K12879]
129868543: protein CWC15 [K12863]
129868671: pre-mRNA-splicing factor RBM22/SLT11 [K12872]
129868904: U4/U6.U5 tri-snRNP-associated protein 1 [K11984]
129868948: U2-associated protein SR140 [K12842]
ncbp2 (129869395): nuclear cap-binding protein subunit 2 isoform X1 [K12883]
